Organism: Setaria italica
Source: MapMan bin assignment (PLAZA 5.0)

Genes assigned to this bin (1):
- Seita.2G038000

MapMan bin: Cell cycle organisation > DNA replication > telomere replication > telomere integrity maintenance complex > component TEN1
Identifier: 13.2.5.2.2
Parent bin: Cell cycle organisation > DNA replication > telomere replication > telomere integrity maintenance complex
